Organism: Mycobacterium shinjukuense. Proteins placed by automatic annotation (unreviewed entries).

Sub-pathway: AMP from IMP
Step 1 of 2: adenylosuccinate synthase (EC 6.3.4.4). Genes: purA (MSHI_30710, A0A7I7MSJ7)
  IMP + L-aspartate + GTP = N(6)-(1,2-dicarboxyethyl)-AMP + GDP + phosphate + 2 H(+) [RHEA:15753]
Step 2 of 2: adenylosuccinate lyase (EC 4.3.2.2). Genes: purB (MSHI_40060, A0A7I7MW70)
  N(6)-(1,2-dicarboxyethyl)-AMP = fumarate + AMP [RHEA:16853]
  (2S)-2-[5-amino-1-(5-phospho-beta-D-ribosyl)imidazole-4-carboxamido]succinate = 5-amino-1-(5-phospho-beta-D-ribosyl)imidazole-4-carboxamide + fumarate [RHEA:23920]

Pathway: AMP biosynthesis via de novo pathway (purine metabolism) in Mycobacterium shinjukuense.
